Glutathione metabolism - Allobranchiibius sp. GilTou73
KEGG pathway alx00480
Organism: Allobranchiibius sp. GilTou73 (Prokaryotes > Bacteria > Actinomycetota > Allobranchiibius)
Derived from the reference map by orthology, which does not show that the pathway is active here.
Class: Metabolism > Metabolism of other amino acids

[Reactions]
  5-Oxoproline => L-Glutamate. ATP + 5-Oxoproline + 2 H2O <=> ADP + Orthophosphate + L-Glutamate (R00251, EC 3.5.2.9). Catalysed by 5-oxoprolinase (ATP-hydrolysing) subunit A: LVQ62_07395.
  Glutathione => Glutathione disulfide. Hydrogen peroxide + 2 Glutathione <=> Glutathione disulfide + 2 H2O (R00274, EC 1.11.1.9). Catalysed by glutathione peroxidase: LVQ62_06545.
  Glutathione => Cys-Gly + L-Glutamate. Glutathione + H2O <=> Cys-Gly + L-Glutamate (R00494, EC 3.4.19.13). Catalysed by gamma-glutamyltranspeptidase / glutathione hydrolase: LVQ62_01785.
  Cys-Gly => Glycine + L-Cysteine. Cys-Gly + H2O <=> L-Cysteine + Glycine (R00899, EC 3.4.11.1, 3.4.11.2). Catalysed by leucyl aminopeptidase: LVQ62_10360; aminopeptidase N: pepN (LVQ62_00485), pepN (LVQ62_06825), pepN (LVQ62_09310).
  Glutathione + L-Amino acid => (5-L-Glutamyl)-L-amino acid + Cys-Gly. Glutathione + L-Amino acid <=> Cys-Gly + (5-L-Glutamyl)-L-amino acid (R01262, EC 2.3.2.2). Catalysed by gamma-glutamyltranspeptidase / glutathione hydrolase: LVQ62_01785.
  R-S-Glutathione => R-S-Cysteinylglycine + L-Glutamate. R-S-Glutathione + H2O <=> R-S-Cysteinylglycine + L-Glutamate (R03916, EC 2.3.2.2). Catalysed by gamma-glutamyltranspeptidase / glutathione hydrolase: LVQ62_01785.
  R-S-Cysteinylglycine => S-Substituted L-cysteine + Glycine. R-S-Cysteinylglycine + H2O <=> S-Substituted L-cysteine + Glycine (R04951, EC 3.4.11.1, 3.4.11.2). Catalysed by leucyl aminopeptidase: LVQ62_10360; aminopeptidase N: pepN.
  NADP+ => NADPH. Isocitrate + NADP+ <=> 2-Oxoglutarate + CO2 + NADPH + H+ (R00267, EC 1.1.1.42). Catalysed by isocitrate dehydrogenase: LVQ62_07855.
  NADP+ => NADPH. 6-Phospho-D-gluconate + NADP+ <=> D-Ribulose 5-phosphate + CO2 + NADPH + H+ (R01528, EC 1.1.1.44). Catalysed by 6-phosphogluconate dehydrogenase: gndA (LVQ62_16865).
  NADP+ => NADPH. beta-D-Glucose 6-phosphate + NADP+ <=> D-Glucono-1,5-lactone 6-phosphate + NADPH + H+ (R02736, EC 1.1.1.363, 1.1.1.49). Catalysed by glucose-6-phosphate 1-dehydrogenase: zwf (LVQ62_00700), LVQ62_04845, zwf (LVQ62_12015).
